One subsystem of 9749 (GEMsforTrophicLevels), a genome-scale metabolic model of Delphinapterus leucas: 66 reactions and 49 genes.

1. Unspecific Monooxygenase, EC 1.14.14.1
   2 H+ + O2 + testosterone -> 19-hydroxytestosterone + H2O  (cytosol)
   Genes: CYP19A1 or ENSDLEG00000000169 or LOC111177818 or LOC111177607 or LOC111180830 or ENSDLEG00000004373 or ENSDLEG00000007349 or CYP2E1 or LOC111170861 or CYP1B1 or ENSDLEG00000014626 or ENSDLEG00000014649 or LOC111181936 or ENSDLEG00000015652 or LOC111182287 or CYP2U1 or CYP2D6 or CYP2J2

2. HMR_2030, EC 1.14.14.1
   19-hydroxytestosterone + 2 H+ + O2 -> 19-oxo-testosterone + 2 H2O  (cytosol)
   Genes: CYP19A1 or ENSDLEG00000000169 or LOC111177818 or LOC111177607 or LOC111180830 or ENSDLEG00000004373 or ENSDLEG00000007349 or CYP2E1 or LOC111170861 or CYP1B1 or ENSDLEG00000014626 or ENSDLEG00000014649 or LOC111181936 or ENSDLEG00000015652 or LOC111182287 or CYP2U1 or CYP2D6 or CYP2J2

3. HMR_2031, EC 1.14.14.1
   19-oxo-testosterone + NADPH + O2 -> estradiol-17beta + formate + H2O + NADP+  (cytosol)
   Genes: CYP19A1 or ENSDLEG00000000169 or LOC111177818 or LOC111177607 or LOC111180830 or ENSDLEG00000004373 or ENSDLEG00000007349 or CYP2E1 or LOC111170861 or CYP1B1 or ENSDLEG00000014626 or ENSDLEG00000014649 or LOC111181936 or ENSDLEG00000015652 or LOC111182287 or CYP2U1 or CYP2D6 or CYP2J2

4. HMR_2042, EC 1.14.14.1
   estradiol-17beta + H+ + NADPH + O2 -> 2-hydroxyestradiol-17beta + H2O + NADP+  (cytosol)
   Genes: CYP19A1 or ENSDLEG00000000169 or LOC111177818 or LOC111177607 or LOC111180830 or ENSDLEG00000004373 or ENSDLEG00000007349 or CYP2E1 or LOC111170861 or CYP1B1 or ENSDLEG00000014626 or ENSDLEG00000014649 or LOC111181936 or ENSDLEG00000015652 or LOC111182287 or CYP2U1 or CYP2D6 or CYP2J2
   Evidence: PMID 9380738

5. HMR_2044, EC 2.1.1.6
   2-hydroxy-3-methoxy-17beta-estradiol + H+ + SAH <-> 2-hydroxyestradiol-17beta + SAM  (cytosol)
   Genes: LRRC51 or TOMT or COMT
   Evidence: PMID 9380738, 11559542

6. HMR_2045, EC 2.1.1.6
   2-hydroxyestradiol-17beta + SAM <-> 2-methoxyestradiol-17beta + H+ + SAH  (cytosol)
   Genes: LRRC51 or TOMT or COMT
   Evidence: PMID 11559542

7. HMR_2099, EC 1.11.1.7, 1.11.1.8, 1.11.2.2
   17beta-estradiol-2,3-semiquinone + 2 H2O <-> 2-hydroxyestradiol-17beta + H+ + H2O2  (cytosol)
   Genes: ENSDLEG00000000945 or EPX or ENSDLEG00000006692 or ENSDLEG00000006698 or MPO or TPO or PRDX6

8. HMR_2046, EC 1.14.13.67
   estradiol-17beta + H+ + NADPH + O2 -> 4-hydroxy-17beta-estradiol + H2O + NADP+  (cytosol)
   Genes: LOC111181936 or ENSDLEG00000015652 or LOC111182287
   Evidence: PMID 1449532, 9380738

9. HMR_2048, EC 2.1.1.6
   4-hydroxy-17beta-estradiol + SAM <-> 4-methoxy-17beta-estradiol + H+ + SAH  (cytosol)
   Genes: LRRC51 or TOMT or COMT
   Evidence: PMID 9380738, 11559542

10. Peroxidase, EC 1.11.1.7, 1.11.1.8, 1.11.2.2
   17beta-estradiol-3,4-semiquinone + 2 H2O <-> 4-hydroxy-17beta-estradiol + H2O2  (cytosol)
   Genes: ENSDLEG00000000945 or EPX or ENSDLEG00000006692 or ENSDLEG00000006698 or MPO or TPO or PRDX6

11. HMR_2032, EC 1.14.14.1
   4-androstene-3,17-dione + 2 H+ + O2 -> 19-hydroxyandrostenedione + H2O  (cytosol)
   Genes: CYP19A1 or ENSDLEG00000000169 or LOC111177818 or LOC111177607 or LOC111180830 or ENSDLEG00000004373 or ENSDLEG00000007349 or CYP2E1 or LOC111170861 or CYP1B1 or ENSDLEG00000014626 or ENSDLEG00000014649 or LOC111181936 or ENSDLEG00000015652 or LOC111182287 or CYP2U1 or CYP2D6 or CYP2J2

12. HMR_2033, EC 1.14.14.1
   19-hydroxyandrostenedione + 2 H+ + O2 -> 19-oxoandrostenedione + 2 H2O  (cytosol)
   Genes: CYP19A1 or ENSDLEG00000000169 or LOC111177818 or LOC111177607 or LOC111180830 or ENSDLEG00000004373 or ENSDLEG00000007349 or CYP2E1 or LOC111170861 or CYP1B1 or ENSDLEG00000014626 or ENSDLEG00000014649 or LOC111181936 or ENSDLEG00000015652 or LOC111182287 or CYP2U1 or CYP2D6 or CYP2J2

13. HMR_2034, EC 1.14.14.1
   19-oxoandrostenedione + NADPH + O2 -> estrone + formate + H2O + NADP+  (cytosol)
   Genes: CYP19A1 or ENSDLEG00000000169 or LOC111177818 or LOC111177607 or LOC111180830 or ENSDLEG00000004373 or ENSDLEG00000007349 or CYP2E1 or LOC111170861 or CYP1B1 or ENSDLEG00000014626 or ENSDLEG00000014649 or LOC111181936 or ENSDLEG00000015652 or LOC111182287 or CYP2U1 or CYP2D6 or CYP2J2

14. HMR_2036, EC 1.1.1.62
   estrone + H+ + NADPH -> estradiol-17beta + NADP+  (cytosol)
   Genes: HSD17B2 or HSD17B6 or HSD17B1 or HSD17B8 or HSD17B7 or HSD17B12
   Evidence: PMID 19027824

15. HMR_2037, EC 2.8.2.4
   estrone + PAPS -> estrone 3-sulfate + H+ + PAP  (cytosol)
   Genes: LOC111164916 or SULT1E1

16. HMR_2038, EC 3.1.6.1, 3.1.6.2
   estrone 3-sulfate + H2O -> estrone + H+ + sulfate  (cytosol)
   Genes: STS or ARSL

17. HMR_2049, EC 1.14.13.67
   estrone + H+ + NADPH + O2 -> 4-hydroxyestrone + H2O + NADP+  (cytosol)
   Genes: LOC111181936 or ENSDLEG00000015652 or LOC111182287
   Evidence: PMID 9380738, 1449532

18. HMR_2052, EC 2.1.1.6
   4-hydroxyestrone + SAM <-> 4-methoxyestrone + H+ + SAH  (cytosol)
   Genes: LRRC51 or TOMT or COMT
   Evidence: PMID 9380738, 11559542

19. HMR_2076, EC 1.11.1.7, 1.11.1.8, 1.11.2.2
   4-hydroxyestrone + H+ + H2O2 <-> estrone-3,4-semiquinone + 2 H2O  (cytosol)
   Genes: ENSDLEG00000000945 or EPX or ENSDLEG00000006692 or ENSDLEG00000006698 or MPO or TPO or PRDX6

20. HMR_2079
   estrone-3,4-semiquinone + O2 -> estrone-3,4-quinone + H+ + O2-  (cytosol)
   Evidence: PMID 9380738

21. HMR_2083, EC 2.5.1.18
   4-hydroxyestrone-2-S-glutathione <-> estrone-3,4-quinone + GSH  (cytosol)
   Genes: HPGDS or MGST1 or MGST2 or GSTA4 or GSTO2 or GSTO1 or GSTZ1 or LOC111180067 or LOC111179919 or GSTK1 or MGST3
   Evidence: PMID 9380738, 12119004

22. HMR_2068, EC 2.5.1.18
   2-hydroxyestrone-1-S-glutathione <-> estrone-2,3-quinone + GSH  (cytosol)
   Genes: HPGDS or MGST1 or MGST2 or GSTA4 or GSTO2 or GSTO1 or GSTZ1 or LOC111180067 or LOC111179919 or GSTK1 or MGST3
   Evidence: PMID 9380738, 12119004

23. HMR_2072, EC 2.5.1.18
   2-hydroxyestrone-4-S-glutathione <-> estrone-2,3-quinone + GSH  (cytosol)
   Genes: HPGDS or MGST1 or MGST2 or GSTA4 or GSTO2 or GSTO1 or GSTZ1 or LOC111180067 or LOC111179919 or GSTK1 or MGST3
   Evidence: PMID 9380738

24. HMR_2095, EC 2.5.1.18
   17beta-estradiol-3,4-quinone + GSH <-> 4-hydroxy-17beta-estradiol-2-S-glutathione  (cytosol)
   Genes: HPGDS or MGST1 or MGST2 or GSTA4 or GSTO2 or GSTO1 or GSTZ1 or LOC111180067 or LOC111179919 or GSTK1 or MGST3
   Evidence: PMID 12119004, 9380738

25. HMR_2106, EC 2.5.1.18
   17beta-estradiol-2,3-quinone + GSH <-> 2-hydroxy-17beta-estradiol-4-S-glutathione  (cytosol)
   Genes: HPGDS or MGST1 or MGST2 or GSTA4 or GSTO2 or GSTO1 or GSTZ1 or LOC111180067 or LOC111179919 or GSTK1 or MGST3
   Evidence: PMID 9705753

26. HMR_2110, EC 2.5.1.18
   17beta-estradiol-2,3-quinone + GSH <-> 2-hydroxy-17beta-estradiol-1-S-glutathione  (cytosol)
   Genes: HPGDS or MGST1 or MGST2 or GSTA4 or GSTO2 or GSTO1 or GSTZ1 or LOC111180067 or LOC111179919 or GSTK1 or MGST3
   Evidence: PMID 9380738

27. HMR_2053, EC 1.14.14.1
   estrone + H+ + NADPH + O2 -> 16alpha-hydroxyestrone + H2O + NADP+  (cytosol)
   Genes: CYP19A1 or ENSDLEG00000000169 or LOC111177818 or LOC111177607 or LOC111180830 or ENSDLEG00000004373 or ENSDLEG00000007349 or CYP2E1 or LOC111170861 or CYP1B1 or ENSDLEG00000014626 or ENSDLEG00000014649 or LOC111181936 or ENSDLEG00000015652 or LOC111182287 or CYP2U1 or CYP2D6 or CYP2J2
   Evidence: PMID 12038704, 10337002

28. HMR_2055, EC 1.14.13.67
   estrone + H+ + NADPH + O2 -> 2-hydroxyestrone + H2O + NADP+  (cytosol)
   Genes: LOC111181936 or ENSDLEG00000015652 or LOC111182287
   Evidence: PMID 9380738, 1449532

29. HMR_2058, EC 2.1.1.6
   2-hydroxyestrone + SAM <-> 2-methoxyestrone + H+ + SAH  (cytosol)
   Genes: LRRC51 or TOMT or COMT
   Evidence: PMID 11559542, 9380738

30. HMR_2060, EC 2.1.1.6
   2-hydroxy-3-methoxyestrone + H+ + SAH <-> 2-hydroxyestrone + SAM  (cytosol)
   Genes: LRRC51 or TOMT or COMT
   Evidence: PMID 9380738, 11559542

31. HMR_2061, EC 1.11.1.7, 1.11.1.8, 1.11.2.2
   2-hydroxyestrone + H+ + H2O2 <-> estrone-2,3-semiquinone + 2 H2O  (cytosol)
   Genes: ENSDLEG00000000945 or EPX or ENSDLEG00000006692 or ENSDLEG00000006698 or MPO or TPO or PRDX6

32. HMR_2064
   estrone-2,3-semiquinone + O2 -> estrone-2,3-quinone + H+ + O2-  (cytosol)
   Evidence: PMID 9380738

33. HMR_2043, EC 1.14.14.1
   estradiol-17beta + H+ + NADPH + O2 -> 2-hydroxyestradiol-17beta + H2O + NADP+  (endoplasmic reticulum)
   Genes: CYP19A1 or ENSDLEG00000000169 or LOC111177818 or LOC111177607 or LOC111180830 or ENSDLEG00000004373 or ENSDLEG00000007349 or CYP2E1 or LOC111170861 or CYP1B1 or ENSDLEG00000014626 or ENSDLEG00000014649 or LOC111181936 or ENSDLEG00000015652 or LOC111182287 or CYP2U1 or CYP2D6 or CYP2J2
   Evidence: PMID 9380738

34. HMR_2047, EC 1.14.13.67
   estradiol-17beta + H+ + NADPH + O2 -> 4-hydroxy-17beta-estradiol + H2O + NADP+  (endoplasmic reticulum)
   Genes: LOC111181936 or ENSDLEG00000015652 or LOC111182287
   Evidence: PMID 1449532, 9380738

35. HMR_2050, EC 1.14.13.67
   estrone + H+ + NADPH + O2 -> 4-hydroxyestrone + H2O + NADP+  (lysosome)
   Genes: LOC111181936 or ENSDLEG00000015652 or LOC111182287
   Evidence: PMID 9380738, 1449532

36. HMR_2077, EC 1.11.1.7, 1.11.1.8, 1.11.2.2
   4-hydroxyestrone + H+ + H2O2 <-> estrone-3,4-semiquinone + 2 H2O  (lysosome)
   Genes: ENSDLEG00000000945 or EPX or ENSDLEG00000006692 or ENSDLEG00000006698 or MPO or TPO or PRDX6

37. HMR_2051, EC 1.14.13.67
   estrone + H+ + NADPH + O2 -> 4-hydroxyestrone + H2O + NADP+  (endoplasmic reticulum)
   Genes: LOC111181936 or ENSDLEG00000015652 or LOC111182287
   Evidence: PMID 9380738, 1449532

38. HMR_2078, EC 1.11.1.7, 1.11.1.8, 1.11.2.2
   4-hydroxyestrone + H+ + H2O2 <-> estrone-3,4-semiquinone + 2 H2O  (endoplasmic reticulum)
   Genes: ENSDLEG00000000945 or EPX or ENSDLEG00000006692 or ENSDLEG00000006698 or MPO or TPO or PRDX6

39. HMR_2054, EC 1.14.14.1
   estrone + H+ + NADPH + O2 -> 16alpha-hydroxyestrone + H2O + NADP+  (endoplasmic reticulum)
   Genes: CYP19A1 or ENSDLEG00000000169 or LOC111177818 or LOC111177607 or LOC111180830 or ENSDLEG00000004373 or ENSDLEG00000007349 or CYP2E1 or LOC111170861 or CYP1B1 or ENSDLEG00000014626 or ENSDLEG00000014649 or LOC111181936 or ENSDLEG00000015652 or LOC111182287 or CYP2U1 or CYP2D6 or CYP2J2
   Evidence: PMID 12038704, 10337002

40. HMR_2056, EC 1.14.13.67
   estrone + H+ + NADPH + O2 -> 2-hydroxyestrone + H2O + NADP+  (lysosome)
   Genes: LOC111181936 or ENSDLEG00000015652 or LOC111182287
   Evidence: PMID 9380738, 1449532

41. HMR_2062, EC 1.11.1.7, 1.11.1.8, 1.11.2.2
   2-hydroxyestrone + H+ + H2O2 <-> estrone-2,3-semiquinone + 2 H2O  (lysosome)
   Genes: ENSDLEG00000000945 or EPX or ENSDLEG00000006692 or ENSDLEG00000006698 or MPO or TPO or PRDX6

42. HMR_2057, EC 1.14.13.67
   estrone + H+ + NADPH + O2 -> 2-hydroxyestrone + H2O + NADP+  (endoplasmic reticulum)
   Genes: LOC111181936 or ENSDLEG00000015652 or LOC111182287
   Evidence: PMID 9380738, 1449532

43. HMR_2059, EC 2.1.1.6
   2-hydroxyestrone + SAM <-> 2-methoxyestrone + H+ + SAH  (endoplasmic reticulum)
   Genes: LRRC51 or TOMT or COMT
   Evidence: PMID 11559542, 9380738

44. HMR_2063, EC 1.11.1.7, 1.11.1.8, 1.11.2.2
   2-hydroxyestrone + H+ + H2O2 <-> estrone-2,3-semiquinone + 2 H2O  (endoplasmic reticulum)
   Genes: ENSDLEG00000000945 or EPX or ENSDLEG00000006692 or ENSDLEG00000006698 or MPO or TPO or PRDX6

45. HMR_2069, EC 2.5.1.18
   2-hydroxyestrone-1-S-glutathione <-> estrone-2,3-quinone + GSH  (mitochondria)
   Genes: HPGDS or MGST1 or MGST2 or GSTA4 or GSTO2 or GSTO1 or GSTZ1 or LOC111180067 or LOC111179919 or GSTK1 or MGST3
   Evidence: PMID 9380738, 12119004

46. HMR_2073, EC 2.5.1.18
   2-hydroxyestrone-4-S-glutathione <-> estrone-2,3-quinone + GSH  (mitochondria)
   Genes: HPGDS or MGST1 or MGST2 or GSTA4 or GSTO2 or GSTO1 or GSTZ1 or LOC111180067 or LOC111179919 or GSTK1 or MGST3
   Evidence: PMID 9380738

47. HMR_2084, EC 2.5.1.18
   4-hydroxyestrone-2-S-glutathione <-> estrone-3,4-quinone + GSH  (mitochondria)
   Genes: HPGDS or MGST1 or MGST2 or GSTA4 or GSTO2 or GSTO1 or GSTZ1 or LOC111180067 or LOC111179919 or GSTK1 or MGST3
   Evidence: PMID 9380738, 12119004

48. HMR_2096, EC 2.5.1.18
   17beta-estradiol-3,4-quinone + GSH <-> 4-hydroxy-17beta-estradiol-2-S-glutathione  (mitochondria)
   Genes: HPGDS or MGST1 or MGST2 or GSTA4 or GSTO2 or GSTO1 or GSTZ1 or LOC111180067 or LOC111179919 or GSTK1 or MGST3
   Evidence: PMID 12119004, 9380738

49. HMR_2107, EC 2.5.1.18
   17beta-estradiol-2,3-quinone + GSH <-> 2-hydroxy-17beta-estradiol-4-S-glutathione  (mitochondria)
   Genes: HPGDS or MGST1 or MGST2 or GSTA4 or GSTO2 or GSTO1 or GSTZ1 or LOC111180067 or LOC111179919 or GSTK1 or MGST3
   Evidence: PMID 9705753

50. HMR_2111, EC 2.5.1.18
   17beta-estradiol-2,3-quinone + GSH <-> 2-hydroxy-17beta-estradiol-1-S-glutathione  (mitochondria)
   Genes: HPGDS or MGST1 or MGST2 or GSTA4 or GSTO2 or GSTO1 or GSTZ1 or LOC111180067 or LOC111179919 or GSTK1 or MGST3
   Evidence: PMID 9380738

51. HMR_2070, EC 2.5.1.18
   2-hydroxyestrone-1-S-glutathione <-> estrone-2,3-quinone + GSH  (endoplasmic reticulum)
   Genes: HPGDS or MGST1 or MGST2 or GSTA4 or GSTO2 or GSTO1 or GSTZ1 or LOC111180067 or LOC111179919 or GSTK1 or MGST3
   Evidence: PMID 9380738, 12119004

52. HMR_2074, EC 2.5.1.18
   2-hydroxyestrone-4-S-glutathione <-> estrone-2,3-quinone + GSH  (endoplasmic reticulum)
   Genes: HPGDS or MGST1 or MGST2 or GSTA4 or GSTO2 or GSTO1 or GSTZ1 or LOC111180067 or LOC111179919 or GSTK1 or MGST3
   Evidence: PMID 9380738

53. HMR_2085, EC 2.5.1.18
   4-hydroxyestrone-2-S-glutathione <-> estrone-3,4-quinone + GSH  (endoplasmic reticulum)
   Genes: HPGDS or MGST1 or MGST2 or GSTA4 or GSTO2 or GSTO1 or GSTZ1 or LOC111180067 or LOC111179919 or GSTK1 or MGST3
   Evidence: PMID 9380738, 12119004

54. HMR_2097, EC 2.5.1.18
   17beta-estradiol-3,4-quinone + GSH <-> 4-hydroxy-17beta-estradiol-2-S-glutathione  (endoplasmic reticulum)
   Genes: HPGDS or MGST1 or MGST2 or GSTA4 or GSTO2 or GSTO1 or GSTZ1 or LOC111180067 or LOC111179919 or GSTK1 or MGST3
   Evidence: PMID 12119004, 9380738

55. HMR_2108, EC 2.5.1.18
   17beta-estradiol-2,3-quinone + GSH <-> 2-hydroxy-17beta-estradiol-4-S-glutathione  (endoplasmic reticulum)
   Genes: HPGDS or MGST1 or MGST2 or GSTA4 or GSTO2 or GSTO1 or GSTZ1 or LOC111180067 or LOC111179919 or GSTK1 or MGST3
   Evidence: PMID 9705753

56. HMR_2112, EC 2.5.1.18
   17beta-estradiol-2,3-quinone + GSH <-> 2-hydroxy-17beta-estradiol-1-S-glutathione  (endoplasmic reticulum)
   Genes: HPGDS or MGST1 or MGST2 or GSTA4 or GSTO2 or GSTO1 or GSTZ1 or LOC111180067 or LOC111179919 or GSTK1 or MGST3
   Evidence: PMID 9380738

57. HMR_2071, EC 2.5.1.18
   2-hydroxyestrone-1-S-glutathione <-> estrone-2,3-quinone + GSH  (peroxisome)
   Genes: HPGDS or MGST1 or MGST2 or GSTA4 or GSTO2 or GSTO1 or GSTZ1 or LOC111180067 or LOC111179919 or GSTK1 or MGST3
   Evidence: PMID 9380738, 12119004

58. HMR_2075, EC 2.5.1.18
   2-hydroxyestrone-4-S-glutathione <-> estrone-2,3-quinone + GSH  (peroxisome)
   Genes: HPGDS or MGST1 or MGST2 or GSTA4 or GSTO2 or GSTO1 or GSTZ1 or LOC111180067 or LOC111179919 or GSTK1 or MGST3
   Evidence: PMID 9380738

59. HMR_2086, EC 2.5.1.18
   4-hydroxyestrone-2-S-glutathione <-> estrone-3,4-quinone + GSH  (peroxisome)
   Genes: HPGDS or MGST1 or MGST2 or GSTA4 or GSTO2 or GSTO1 or GSTZ1 or LOC111180067 or LOC111179919 or GSTK1 or MGST3
   Evidence: PMID 9380738, 12119004

60. HMR_2098, EC 2.5.1.18
   17beta-estradiol-3,4-quinone + GSH <-> 4-hydroxy-17beta-estradiol-2-S-glutathione  (peroxisome)
   Genes: HPGDS or MGST1 or MGST2 or GSTA4 or GSTO2 or GSTO1 or GSTZ1 or LOC111180067 or LOC111179919 or GSTK1 or MGST3
   Evidence: PMID 12119004, 9380738

61. HMR_2109, EC 2.5.1.18
   17beta-estradiol-2,3-quinone + GSH <-> 2-hydroxy-17beta-estradiol-4-S-glutathione  (peroxisome)
   Genes: HPGDS or MGST1 or MGST2 or GSTA4 or GSTO2 or GSTO1 or GSTZ1 or LOC111180067 or LOC111179919 or GSTK1 or MGST3
   Evidence: PMID 9705753

62. HMR_2113, EC 2.5.1.18
   17beta-estradiol-2,3-quinone + GSH <-> 2-hydroxy-17beta-estradiol-1-S-glutathione  (peroxisome)
   Genes: HPGDS or MGST1 or MGST2 or GSTA4 or GSTO2 or GSTO1 or GSTZ1 or LOC111180067 or LOC111179919 or GSTK1 or MGST3
   Evidence: PMID 9380738

63. Peroxidase, EC 1.11.1.7, 1.11.1.8, 1.11.2.2
   17beta-estradiol-3,4-semiquinone + 2 H2O <-> 4-hydroxy-17beta-estradiol + H2O2  (lysosome)
   Genes: ENSDLEG00000000945 or EPX or ENSDLEG00000006692 or ENSDLEG00000006698 or MPO or TPO or PRDX6

64. HMR_2091
   17beta-estradiol-3,4-semiquinone + O2 -> 17beta-estradiol-3,4-quinone + O2-  (cytosol)
   Evidence: PMID 9380738

65. HMR_2100, EC 1.11.1.7, 1.11.1.8, 1.11.2.2
   17beta-estradiol-2,3-semiquinone + 2 H2O <-> 2-hydroxyestradiol-17beta + H+ + H2O2  (lysosome)
   Genes: ENSDLEG00000000945 or EPX or ENSDLEG00000006692 or ENSDLEG00000006698 or MPO or TPO or PRDX6

66. HMR_2102
   17beta-estradiol-2,3-semiquinone + O2 -> 17beta-estradiol-2,3-quinone + H+ + O2-  (cytosol)
   Evidence: PMID 9380738

Genes: CYP19A1, ENSDLEG00000000169, LOC111177818, LOC111177607, LOC111180830, ENSDLEG00000004373, ENSDLEG00000007349, CYP2E1, LOC111170861, CYP1B1, ENSDLEG00000014626, ENSDLEG00000014649, LOC111181936, ENSDLEG00000015652, LOC111182287, CYP2U1, CYP2D6, CYP2J2, HSD17B2, HSD17B6, HSD17B1, HSD17B8, HSD17B7, HSD17B12, LOC111164916, SULT1E1, STS, ARSL, LRRC51, TOMT, COMT, ENSDLEG00000000945, EPX, ENSDLEG00000006692, ENSDLEG00000006698, MPO, TPO, PRDX6, HPGDS, MGST1, MGST2, GSTA4, GSTO2, GSTO1, GSTZ1, LOC111180067, LOC111179919, GSTK1, MGST3

Subsystem: Estrogen metabolism